Target: Mapk9
Organism: Mus musculus (translated from human by orthology)
Evidence: text mining, prediction, high-throughput screens or automatic expansion of pathway diagrams; not curated as such by hand
Identifier: Q9WTU6
Protein name: Mitogen-activated protein kinase 9

Text-mined or predicted regulation:
Lipg (Endothelial lipase) acts on Mapk9 [REACH; PMID 29234693]
Mapk12 (Mitogen-activated protein kinase 12) acts on Mapk9 [REACH; PMID 27307780]
Prkca acts on Mapk9 [NetworKIN; PMID 17570479]
Ralbp1 (RalA-binding protein 1) acts on Mapk9 [Sparser; PMID 27307780]
Tor1a (Torsin-1A) acts on Mapk9 [REACH; PMID 29234691]
Tbp (TATA-box-binding protein) induces transcription of Mapk9 [ExTRI; PMID 17074809, 19620725]
Arid3b (AT-rich interactive domain-containing protein 3B) induces transcription of Mapk9 [ExTRI; PMID 19620725]
Atf2 (Cyclic AMP-dependent transcription factor ATF-2) induces transcription of Mapk9 [ExTRI; PMID 24069158]
E2f4 (Transcription factor E2F4) regulates transcription of Mapk9 [HTRIdb, PAZAR, DoRothEA confidence D; PMID 17531812]
Hif1a (Hypoxia-inducible factor 1-alpha) induces transcription of Mapk9 [ExTRI; PMID 22910906]
Nfatc1 induces transcription of Mapk9 [GEREDB; PMID 19661463]
Vsx2 (Visual system homeobox 2) induces transcription of Mapk9 [ExTRI; PMID 18457359]
Transcription factors without a cited paper, each regulates transcription of Mapk9: Ctcf, E2f1, Egr1, Fos, Foxa1, Gata3, Hnf4a, Sox2, Tfap2c [PAZAR, DoRothEA confidence D]; Ep300 [ENCODE-distal]; Sp2 [ReMap, DoRothEA confidence D]; Tp53 [RegNetwork, TRED, DoRothEA confidence D]; Znf639 [ARACNe-GTEx, ReMap, DoRothEA confidence C]
Phosphorylation at Thr183 by Rac2 [NCI-PID; PMID 18423204, 18426980]; Prkcz [NCI-PID; PMID 17646398, 18667433]; Rala [NCI-PID; PMID 15538382]; Ralb [NCI-PID; PMID 15538382]; Cdc42 [NCI-PID; PMID 18426980]; Lipg [REACH; PMID 29234693]; Tor1a [REACH; PMID 29234691]
Phosphorylation at Tyr185 by Rac2 [NCI-PID; PMID 18423204, 18426980]; Prkcz [NCI-PID; PMID 17646398, 18667433]; Rala [NCI-PID; PMID 15538382]; Ralb [NCI-PID; PMID 15538382]; Cdc42 [NCI-PID; PMID 18426980]; Mapk12 [REACH; PMID 27307780]; Ralbp1 [Sparser; PMID 27307780]